Organism: Jatropha curcas
Source: PlantRegMap
Method: promoter scan with the factor's binding motif, no further support

Genes with the motif in their promoter (305):
Jcr4S00778.40, Jcr4S01043.10, Jcr4S02894.20, Jcr4S11031.10, Jcr4S03741.10, Jcr4S04366.10, Jcr4S04675.10, Jcr4S00830.30, Jcr4S24228.10, Jcr4S01174.60, Jcr4S13018.20, Jcr4S03385.60, Jcr4S06785.10, Jcr4S00213.40, Jcr4S02143.30, Jcr4S02742.20, Jcr4S04007.30, Jcr4S04780.20, Jcr4S00896.20, Jcr4S11006.10, Jcr4S05370.10, Jcr4S11118.10, Jcr4S07173.40, Jcr4S07957.10, Jcr4S20453.10,
Jcr4S01492.30, Jcr4S01525.40, Jcr4S14422.10, Jcr4S05557.10, Jcr4U33574.20, Jcr4S13581.10, Jcr4S00910.90, Jcr4S00384.120, Jcr4S00036.190, Jcr4S11457.10, Jcr4S12296.20, Jcr4S00433.120, Jcr4S00570.90, Jcr4S18201.10, Jcr4S00260.90, Jcr4U30932.10, Jcr4S01724.10, Jcr4S16087.10, Jcr4U31980.10, Jcr4S20831.20, Jcr4S04905.10, Jcr4S10157.10, Jcr4S00053.270, Jcr4S00378.90, Jcr4S00708.10,
Jcr4S01175.50, Jcr4S27646.10, Jcr4S02942.60, Jcr4S00213.70, Jcr4S06192.40, Jcr4S01997.20, Jcr4S27731.10, Jcr4S16451.20, Jcr4S19792.20, Jcr4S02410.20, Jcr4U34346.10, Jcr4S26483.10, Jcr4S07366.10, Jcr4S19812.30, Jcr4S00472.70, Jcr4U32241.10, Jcr4S22602.10, Jcr4S00134.40, Jcr4S02864.10, Jcr4S28620.10, Jcr4S21256.10, Jcr4S08276.30, Jcr4S01758.60, Jcr4S14730.30, Jcr4S27012.10,
Jcr4S00260.120, Jcr4S04926.20, Jcr4S00103.130, Jcr4S24481.10, Jcr4S27966.10, Jcr4S00005.300, Jcr4S15453.10, Jcr4S13075.20, Jcr4S11280.10, Jcr4S00918.60, Jcr4S00385.60, Jcr4S00729.60, Jcr4U29111.30, Jcr4S25984.30, Jcr4S21142.10, Jcr4S12498.10, Jcr4S10040.20, Jcr4S07677.20, Jcr4S01709.10, Jcr4S15884.20, Jcr4S06084.40, Jcr4S04830.40, Jcr4S07565.10, Jcr4S13914.10, Jcr4S03678.10,
Jcr4S02883.10, Jcr4S01067.50, Jcr4S02131.60, Jcr4S03853.10, Jcr4S10134.30, Jcr4S06183.10, Jcr4U37162.10, Jcr4S00057.190, Jcr4S12497.10, Jcr4S05619.30, Jcr4S04211.30, Jcr4S01116.90, Jcr4S00004.30, Jcr4S06943.60, Jcr4S04900.20, Jcr4S15827.20, Jcr4U34328.10, Jcr4S24055.10, Jcr4S04920.30, Jcr4S06653.20, Jcr4S13914.20, Jcr4S08315.30, Jcr4S00718.30, Jcr4S16994.20, Jcr4U28848.10,
Jcr4S00818.190, Jcr4S19055.10, Jcr4S27600.10, Jcr4S11748.10, Jcr4S04100.10, Jcr4S21411.20, Jcr4S11340.10, Jcr4S00782.40, Jcr4S11145.30, Jcr4S00560.50, Jcr4S05176.10, Jcr4U29542.10, Jcr4U34488.10, Jcr4S01270.90, Jcr4S09111.20, Jcr4S08324.30, Jcr4S00738.30, Jcr4S01829.30, Jcr4U36088.10, Jcr4S19161.10, Jcr4U34420.10, Jcr4U31682.10, Jcr4S02256.20, Jcr4S00260.80, Jcr4S16854.30,
Jcr4S08026.20, Jcr4S25351.10, Jcr4S13075.10, Jcr4S22896.10, Jcr4S06256.10, Jcr4S02586.20, Jcr4S04259.20, Jcr4S03341.20, Jcr4S02539.50, Jcr4S02373.50, Jcr4S09725.20, Jcr4S05444.20, Jcr4S19649.10, Jcr4S02727.70, Jcr4S04380.40, Jcr4S21542.20, Jcr4S01426.50, Jcr4S05976.20, Jcr4S04547.10, Jcr4S14964.10, Jcr4S00609.50, Jcr4S04805.10, Jcr4S02864.60, Jcr4S04466.10, Jcr4S10164.10,
Jcr4S03222.10, Jcr4S00090.80, Jcr4S01915.60, Jcr4S00105.70, Jcr4S16439.20, Jcr4S17229.10, Jcr4S08437.20, Jcr4S00449.20, Jcr4S12318.10, Jcr4S01155.30, Jcr4S00750.10, Jcr4S13834.10, Jcr4S13163.50, Jcr4S13181.10, Jcr4S02003.20, Jcr4S12602.20, Jcr4S06211.10, Jcr4S27921.10, Jcr4S00019.10, Jcr4S00098.80, Jcr4S22678.10, Jcr4S00729.70, Jcr4S01523.20, Jcr4S00871.20, Jcr4S08298.10,
Jcr4S04309.30, Jcr4S09725.10, Jcr4S16408.10, Jcr4S00090.90, Jcr4S11149.20, Jcr4S00608.90, Jcr4S07315.20, Jcr4S20341.20, Jcr4S02366.20, Jcr4S09905.30, Jcr4S08229.20, Jcr4U30032.10, Jcr4S03069.20, Jcr4S03278.10, Jcr4S02652.70, Jcr4S02539.60, Jcr4U34771.10, Jcr4S09325.10, Jcr4S03037.10, Jcr4S06973.30, Jcr4S18677.10, Jcr4S19577.20, Jcr4S09832.10, Jcr4U33574.10, Jcr4S20241.10,
Jcr4S13784.10, Jcr4S04529.30, Jcr4S05652.10, Jcr4U29270.10, Jcr4S01655.10, Jcr4S00229.30, Jcr4S13259.10, Jcr4U35259.10, Jcr4S11784.10, Jcr4S04988.10, Jcr4S01690.50, Jcr4S04553.30, Jcr4S00175.30, Jcr4U35708.10, Jcr4S02812.10, Jcr4S04046.30, Jcr4S13291.10, Jcr4S11421.20, Jcr4S27938.10, Jcr4S21019.10, Jcr4S00809.10, Jcr4S12165.10, Jcr4S07170.30, Jcr4S12539.30, Jcr4S04845.10,
Jcr4U32117.10, Jcr4S08579.30, Jcr4U34570.10, Jcr4S00905.20, Jcr4S02922.40, Jcr4S02833.90, Jcr4S00080.140, Jcr4S00466.70, Jcr4S01708.10, Jcr4S11335.10, Jcr4S00344.30, Jcr4S05072.20, Jcr4S20095.10, Jcr4S02205.50, Jcr4S28073.10, Jcr4S00574.50, Jcr4S24909.20, Jcr4S01465.40, Jcr4S08331.50, Jcr4S11155.10, Jcr4S00066.80, Jcr4S05428.10, Jcr4S01004.50, Jcr4S06973.20, Jcr4S00574.40,
Jcr4S26279.10, Jcr4S25193.10, Jcr4S00302.60, Jcr4S05342.70, Jcr4U36433.10, Jcr4S03892.20, Jcr4S02159.70, Jcr4S05622.20, Jcr4S02205.40, Jcr4S11702.20, Jcr4S06923.10, Jcr4S25602.10, Jcr4S09373.30, Jcr4S10859.10, Jcr4U37622.10, Jcr4S18136.10, Jcr4S25398.10, Jcr4S02186.30, Jcr4S19649.20, Jcr4S27141.30, Jcr4S01164.60, Jcr4S00229.10, Jcr4S01689.30, Jcr4S00898.20, Jcr4S09836.10,
Jcr4S01215.80, Jcr4S00576.130, Jcr4S01217.40, Jcr4U29349.10, Jcr4S00072.50

Regulon: Jcr4S05731.10 targets
